Pyruvate metabolism in Aeromonas bestiarum
Subsystem of Aeromonas_bestiarum_S19_bc19__testmultiplegenomes_RAST_fbamodel_SEED_model (TheMEMOLab/SalmonMicrobialGenomeAtlas_SMGA), a genome-scale metabolic model of Aeromonas bestiarum. It holds 10 reactions and 14 genes.
The model file names no subsystems; reactions are grouped by the subsystem or pathway that their identifiers have in BiGG, VMH, KEGG or MetaCyc, so a group may be only a fragment of its pathway.

1. phosphate oxaloacetate carboxy lyase adding phosphatephosphoenolpyruvate forming (rxn00251_c0), EC 4.1.1.31
   Phosphate + Oxaloacetate + H+ <=> H2O + CO2 + Phosphoenolpyruvate  (cytosol_0)
   Genes: Aeromonas_bestiarum_S19_bc19__testmultiplegenomes.RAST.CDS.1138

2. S Lactoylglutathione hydrolase (rxn01274_c0), EC 3.1.2.6
   H2O + (R)-S-Lactoylglutathione => GSH + H+ + D-Lactate  (cytosol_0)
   Genes: Aeromonas_bestiarum_S19_bc19__testmultiplegenomes.RAST.CDS.217

3. S Lactoylglutathione methylglyoxal lyase isomerizing (rxn01834_c0), EC 4.4.1.5
   (R)-S-Lactoylglutathione <=> GSH + 2-Oxopropanal  (cytosol_0)
   Genes: Aeromonas_bestiarum_S19_bc19__testmultiplegenomes.RAST.CDS.3673

4. Lactate NAD plus oxidoreductase (rxn00500_c0), EC 1.1.1.28
   NAD + D-Lactate <=> NADH + Pyruvate + H+  (cytosol_0)
   Genes: Aeromonas_bestiarum_S19_bc19__testmultiplegenomes.RAST.CDS.1561

5. ATP:pyruvate,water phosphotransferase (rxn00147_c0), EC 2.7.9.2
   H2O + ATP + Pyruvate => Phosphate + AMP + Phosphoenolpyruvate + 3 H+  (cytosol_0)
   Genes: Aeromonas_bestiarum_S19_bc19__testmultiplegenomes.RAST.CDS.3564

6. Acetyl-CoA:formate C-acetyltransferase (rxn00157_c0), EC 2.3.1.54
   CoA + Pyruvate => Acetyl-CoA + Formate  (cytosol_0)
   Genes: Aeromonas_bestiarum_S19_bc19__testmultiplegenomes.RAST.CDS.3716 or Aeromonas_bestiarum_S19_bc19__testmultiplegenomes.RAST.CDS.3377

7. acetyl CoA glyoxylate C acetyltransferase thioester hydrolysing carboxymethyl forming (rxn00330_c0), EC 2.3.3.9, 4.1.3.2
   H2O + Acetyl-CoA + Glyoxalate => CoA + H+ + L-Malate  (cytosol_0)
   Genes: Aeromonas_bestiarum_S19_bc19__testmultiplegenomes.RAST.CDS.3417

8. S malate NAD plus oxidoreductase decarboxylating (rxn00159_c0), EC 1.1.1.38, 1.1.1.39
   NAD + L-Malate => NADH + CO2 + Pyruvate  (cytosol_0)
   Genes: Aeromonas_bestiarum_S19_bc19__testmultiplegenomes.RAST.CDS.477 or Aeromonas_bestiarum_S19_bc19__testmultiplegenomes.RAST.CDS.407 or Aeromonas_bestiarum_S19_bc19__testmultiplegenomes.RAST.CDS.3010

9. (S)-Malate:NADP+ oxidoreductase(oxaloacetate-decarboxylating) (rxn00161_c0), EC 1.1.1.40
   NADP + L-Malate => NADPH + CO2 + Pyruvate  (cytosol_0)
   Genes: Aeromonas_bestiarum_S19_bc19__testmultiplegenomes.RAST.CDS.1579

10. Acetyl phosphate phosphohydrolase (rxn00227_c0), EC 3.6.1.7
   H2O + Acetylphosphate => Phosphate + Acetate + H+  (cytosol_0)
   Genes: Aeromonas_bestiarum_S19_bc19__testmultiplegenomes.RAST.CDS.4127 or Aeromonas_bestiarum_S19_bc19__testmultiplegenomes.RAST.CDS.3906